Pathway: Pentose and glucuronate interconversions - Fulvivirga ligni
KEGG pathway flw00040
Organism: Fulvivirga ligni (Prokaryotes > Bacteria > Bacteroidota > Fulvivirga)
Derived from the reference map by orthology, which does not show that the pathway is active here.
Class: Metabolism > Carbohydrate metabolism

[Galacturonate degradation, bacteria, galacturonate => pyruvate + glyceraldehyde-3P (module M00631, complete in this genome)]
Step 1: D-Galacturonate <=> D-Tagaturonate (R01983, EC 5.3.1.12). Catalysed by glucuronate isomerase: uxaC (LVD16_09195).
Step 2: D-Tagaturonate => D-Altronate. D-Altronate + NAD+ <=> D-Tagaturonate + NADH + H+ (R02555, EC 1.1.1.58). Catalysed by tagaturonate reductase: LVD16_09200.
Step 3: D-Altronate => 2-Dehydro-3-deoxy-D-gluconate. D-Altronate <=> 2-Dehydro-3-deoxy-D-gluconate + H2O (R01540, EC 4.2.1.7). Catalysed by altronate hydrolase: LVD16_09345.
Step 4: 2-Dehydro-3-deoxy-D-gluconate <=> 2-Dehydro-3-deoxy-6-phospho-D-gluconate. ATP + 2-Dehydro-3-deoxy-D-gluconate <=> ADP + 2-Dehydro-3-deoxy-6-phospho-D-gluconate (R01541, EC 2.7.1.45). Catalysed by 2-dehydro-3-deoxygluconokinase: LVD16_09190.
Step 5: 2-Dehydro-3-deoxy-6-phospho-D-gluconate <=> Pyruvate + D-Glyceraldehyde 3-phosphate. 2-Dehydro-3-deoxy-6-phospho-D-gluconate <=> D-Glyceraldehyde 3-phosphate + Pyruvate (R05605, EC 4.1.2.14). Catalysed by 2-dehydro-3-deoxyphosphogluconate aldolase / (4S)-4-hydroxy-2-oxoglutarate aldolase: LVD16_09185.

[Further reactions]
* UDP-glucose <=> UDP-glucuronate. UDP-glucose + H2O + 2 NAD+ <=> UDP-glucuronate + 2 NADH + 2 H+ (R00286, EC 1.1.1.22). Catalysed by UDPglucose 6-dehydrogenase: LVD16_04955.
* beta-D-Glucuronoside => D-Glucuronate. H2O + beta-D-Glucuronoside <=> D-Glucuronate + Alcohol (R01478, EC 3.2.1.31). Catalysed by beta-glucuronidase: LVD16_00320.
* D-Glucuronate <=> L-Gulonate. L-Gulonate + NADP+ <=> D-Glucuronate + NADPH + H+ (R01481, EC 1.1.1.2). Catalysed by alcohol dehydrogenase (NADP+): LVD16_17955.
* D-Xylulose <=> D-Xylulose 5-phosphate. ATP + D-Xylulose <=> ADP + D-Xylulose 5-phosphate (R01639, EC 2.7.1.17). Catalysed by xylulokinase: LVD16_11505, LVD16_11525.
* Pectin => Pectate. Pectin + n H2O <=> n Methanol + Pectate (R02362, EC 3.1.1.11). Catalysed by pectinesterase: LVD16_09245.
* D-Glucuronate <=> D-Fructuronate (R01482, EC 5.3.1.12). Catalysed by glucuronate isomerase: uxaC.
* D-Mannonate <=> 2-Dehydro-3-deoxy-D-gluconate. D-Mannonate <=> 2-Dehydro-3-deoxy-D-gluconate + H2O (R05606, EC 4.2.1.8). Catalysed by mannonate dehydratase: uxuA (LVD16_08120), uxuA (LVD16_08835).
* D-Xylose <=> D-Xylulose (R01432, EC 5.3.1.5). Catalysed by xylose isomerase: xylA (LVD16_11530).
* 5-Dehydro-4-deoxy-D-glucuronate <=> (4S)-4,6-Dihydroxy-2,5-dioxohexanoate (R04383, EC 5.3.1.17). Catalysed by 4-deoxy-L-threo-5-hexosulose-uronate ketol-isomerase: kduI (LVD16_09215).
* D-Ribulose 5-phosphate <=> D-Xylulose 5-phosphate (R01529, EC 5.1.3.1). Catalysed by ribulose-phosphate 3-epimerase: rpe (LVD16_16165).
* D-Ribulose <=> D-Ribulose 5-phosphate. ATP + D-Ribulose <=> ADP + D-Ribulose 5-phosphate (R01526, EC 2.7.1.16). Catalysed by L-ribulokinase: LVD16_09420.
* L-Arabinose <=> L-Ribulose (R01761, EC 5.3.1.4). Catalysed by L-arabinose isomerase: araA (LVD16_09430).
* L-Ribulose <=> L-Ribulose 5-phosphate. ATP + L-Ribulose <=> ADP + L-Ribulose 5-phosphate (R02439, EC 2.7.1.16). Catalysed by L-ribulokinase: LVD16_09420.
* L-Ribulose 5-phosphate <=> D-Xylulose 5-phosphate (R05850, EC 5.1.3.4). Catalysed by L-ribulose-5-phosphate 4-epimerase: LVD16_09425.

[Other genes on the map]
* LVD16_09305: T9SS type

[Modules complete in this genome]
* Galacturonate degradation, bacteria, galacturonate => pyruvate + glyceraldehyde-3P (M00631)
